Chloroalkane and chloroalkene degradation - Empedobacter falsenii
KEGG pathway efal00625
Organism: Empedobacter falsenii (Prokaryotes > Bacteria > Bacteroidota > Empedobacter)
Derived from the reference map by orthology, which does not show that the pathway is active here.
Only part of this genome's gene assignments is listed here.
Class: Metabolism > Xenobiotics biodegradation and metabolism

## Reactions
Chloroacetaldehyde => Chloroacetic acid. Chloroacetaldehyde + NAD+ + H2O <=> Chloroacetic acid + NADH + H+ (R05286, EC 1.2.1.3). Catalysed by aldehyde dehydrogenase (NAD+): FH779_08560.
trans-3-Chloroallyl aldehyde => trans-3-Chloroacrylic acid. trans-3-Chloroallyl aldehyde + H2O <=> trans-3-Chloroacrylic acid + 2 H+ (R05237, EC 1.2.1.3). Catalysed by aldehyde dehydrogenase (NAD+): FH779_08560.
cis-3-Chloroallyl aldehyde => cis-3-Chloroacrylic acid. cis-3-Chloroallyl aldehyde + H2O <=> cis-3-Chloroacrylic acid + 2 H+ (R05238, EC 1.2.1.3). Catalysed by aldehyde dehydrogenase (NAD+): FH779_08560.
